# Cellular respiration > oxidative phosphorylation > ATP synthase complex > peripheral MF1 subcomplex > subunit delta_

Organism: Chenopodium quinoa
Source: MapMan bin assignment (MapMan store resource 546)

Genes assigned to this bin (4):
- aur62007208-ra
- aur62013784-ra
- aur62018793-ra
- aur62023372-ra

Identifier: 2.4.6.2.5
Parent bin: Cellular respiration > oxidative phosphorylation > ATP synthase complex > peripheral MF1 subcomplex
